Pathway: Ribosome - Candidatus Tachikawaea gelatinosa
KEGG pathway sbw03010
Organism: Candidatus Tachikawaea gelatinosa (Prokaryotes > Bacteria > Enterobacteria > Tachikawaea)
The steps and any description are KEGG's general ones. This genome's genes are matched to them by orthology.
Only part of this genome's gene assignments is listed here.
Class: Genetic Information Processing > Translation

Genes:
rplA (TGUWTKB_3740): large subunit ribosomal protein L1 [K02863]
rplJ (TGUWTKB_3730): large subunit ribosomal protein L10 [K02864]
rplK (TGUWTKB_3750): large subunit ribosomal protein L11 [K02867]
rplM (TGUWTKB_3440): large subunit ribosomal protein L13 [K02871]
rplN (TGUWTKB_1060): large subunit ribosomal protein L14 [K02874]
rplO (TGUWTKB_0970): large subunit ribosomal protein L15 [K02876]
rplP (TGUWTKB_1090): large subunit ribosomal protein L16 [K02878]
rplQ (TGUWTKB_0900): large subunit ribosomal protein L17 [K02879]
rplR (TGUWTKB_1000): large subunit ribosomal protein L18 [K02881]
rplS (TGUWTKB_4270): large subunit ribosomal protein L19 [K02884]
rplB (TGUWTKB_1130): large subunit ribosomal protein L2 [K02886]
rplT (TGUWTKB_2720): large subunit ribosomal protein L20 [K02887]
rplU (TGUWTKB_4580): large subunit ribosomal protein L21 [K02888]
rplV (TGUWTKB_1110): large subunit ribosomal protein L22 [K02890]
rplW (TGUWTKB_1140): large subunit ribosomal protein L23 [K02892]
rplX (TGUWTKB_1050): large subunit ribosomal protein L24 [K02895]
rplY (TGUWTKB_6170): large subunit ribosomal protein L25 [K02897]
rpmA (TGUWTKB_4570): large subunit ribosomal protein L27 [K02899]
rpmB (TGUWTKB_4720): large subunit ribosomal protein L28 [K02902]
rpmC (TGUWTKB_1080): large subunit ribosomal protein L29 [K02904]
rplC (TGUWTKB_1160): large subunit ribosomal protein L3 [K02906]
rpmD (TGUWTKB_0980): large subunit ribosomal protein L30 [K02907]
rpmE (TGUWTKB_3460): large subunit ribosomal protein L31 [K02909]
rpmF (TGUWTKB_5790): large subunit ribosomal protein L32 [K02911]
rpmG (TGUWTKB_4730): large subunit ribosomal protein L33 [K02913]
rpmH (TGUWTKB_0160): large subunit ribosomal protein L34 [K02914]
rpmI (TGUWTKB_2730): large subunit ribosomal protein L35 [K02916]
rpmJ (TGUWTKB_0950): large subunit ribosomal protein L36 [K02919]
rplD (TGUWTKB_1150): large subunit ribosomal protein L4 [K02926]
rplE (TGUWTKB_1040): large subunit ribosomal protein L5 [K02931]
rplF (TGUWTKB_1010): large subunit ribosomal protein L6 [K02933]
rplL (TGUWTKB_3720): large subunit ribosomal protein L7/L12 [K02935]
rplI (TGUWTKB_0430): large subunit ribosomal protein L9 [K02939]
rpsA (TGUWTKB_2600): small subunit ribosomal protein S1 [K02945]
rpsJ (TGUWTKB_1170): small subunit ribosomal protein S10 [K02946]
rpsK (TGUWTKB_0930): small subunit ribosomal protein S11 [K02948]
rpsL (TGUWTKB_3370): small subunit ribosomal protein S12 [K02950]
rpsM (TGUWTKB_0940): small subunit ribosomal protein S13 [K02952]
rpsN (TGUWTKB_1030): small subunit ribosomal protein S14 [K02954]
rpsO (TGUWTKB_1900): small subunit ribosomal protein S15 [K02956]
rpsP (TGUWTKB_4290): small subunit ribosomal protein S16 [K02959]
rpsQ (TGUWTKB_1070): small subunit ribosomal protein S17 [K02961]
rpsR (TGUWTKB_0420): small subunit ribosomal protein S18 [K02963]
rpsS (TGUWTKB_1120): small subunit ribosomal protein S19 [K02965]
rpsB (TGUWTKB_1390): small subunit ribosomal protein S2 [K02967]
rpsT (TGUWTKB_5690): small subunit ribosomal protein S20 [K02968]
rpsU (TGUWTKB_3990): small subunit ribosomal protein S21 [K02970]
rpsC (TGUWTKB_1100): small subunit ribosomal protein S3 [K02982]
rpsD (TGUWTKB_0920): small subunit ribosomal protein S4 [K02986]
rpsE (TGUWTKB_0990): small subunit ribosomal protein S5 [K02988]
rpsF (TGUWTKB_0410): small subunit ribosomal protein S6 [K02990]
rpsG (TGUWTKB_3380): small subunit ribosomal protein S7 [K02992]
rpsH (TGUWTKB_1020): small subunit ribosomal protein S8 [K02994]
rpsI (TGUWTKB_3430): small subunit ribosomal protein S9 [K02996]
